Organism: Fragaria vesca
Source: MapMan bin assignment (PLAZA 5.0)

Genes assigned to this bin (1):
- FvH4_5g15530

MapMan bin: Solute transport > carrier-mediated transport > plastidial nitrite transporter (NITR2)
Identifier: 24.2.23
Parent bin: Solute transport > carrier-mediated transport
